Organism: Trifolium pratense
Source: MapMan bin assignment (PLAZA 5.0)

Chaperone component (3):
TPR.G11991, TPR.G37592, TPR.G37609

Membrane anchor component PEX3 (1):
TPR.G12929

PEX3-recruiting component PEX16 (2):
TPR.G17395, TPR.G17590

MapMan bin: Protein translocation > peroxisome > PEX19 insertion system
Identifier: 23.4.2
Parent bin: Protein translocation > peroxisome
Child terms with annotated genes: Protein translocation > peroxisome > PEX19 insertion system > chaperone component PEX19 (3); Protein translocation > peroxisome > PEX19 insertion system > membrane anchor component PEX3 (1); Protein translocation > peroxisome > PEX19 insertion system > PEX3-recruiting component PEX16 (2)
